Organism: Paucilactobacillus vaccinostercus DSM 20634. Proteins placed by automatic annotation (unreviewed entries).

Sub-pathway: N(2)-acetyl-L-ornithine from L-glutamate
Step 1 of 4: amino-acid N-acetyltransferase (EC 2.3.1.1); glutamate N-acetyltransferase (EC 2.3.1.35). Genes: argJ (FC26_GL001826, A0A0R2A1T9)
  L-glutamate + acetyl-CoA = N-acetyl-L-glutamate + CoA + H(+) [RHEA:24292]
  N(2)-acetyl-L-ornithine + L-glutamate = N-acetyl-L-glutamate + L-ornithine [RHEA:15349]
Step 2 of 4: acetylglutamate kinase (EC 2.7.2.8). Genes: argB (FC26_GL001825, A0A0R2A2T0)
  N-acetyl-L-glutamate + ATP = N-acetyl-L-glutamyl 5-phosphate + ADP [RHEA:14629]
Step 3 of 4: N-acetyl-gamma-glutamyl-phosphate reductase (EC 1.2.1.38). Genes: argC (FC26_GL001827, A0A0R2A3Q9)
  N-acetyl-L-glutamate 5-semialdehyde + phosphate + NADP(+) = N-acetyl-L-glutamyl 5-phosphate + NADPH + H(+) [RHEA:21588]

Sub-pathway: carbamoyl phosphate from bicarbonate
Step 1 of 1: carbamoyl-phosphate synthase (glutamine-hydrolyzing) (EC 6.3.5.5). Genes: carA (FC26_GL001828, A0A0R2A2U7), carA (FC26_GL002157, A0A0R2AAB6), carA (FC26_GL001957, A0A0R2AE22)
  hydrogencarbonate + L-glutamine + 2 ATP + H2O = carbamoyl phosphate + L-glutamate + 2 ADP + phosphate + 2 H(+) [RHEA:18633]
  L-glutamine + H2O = L-glutamate + NH4(+) [RHEA:15889]
Step 1 of 1: carbamoyl-phosphate synthase (glutamine-hydrolyzing) (EC 6.3.5.5); carbamoyl-phosphate synthase (ammonia) (EC 6.3.4.16). Genes: carB (FC26_GL001958, A0A0R2A6V7)
  hydrogencarbonate + L-glutamine + 2 ATP + H2O = carbamoyl phosphate + L-glutamate + 2 ADP + phosphate + 2 H(+) [RHEA:18633]
  hydrogencarbonate + NH4(+) + 2 ATP = carbamoyl phosphate + 2 ADP + phosphate + 2 H(+) [RHEA:18029]

Sub-pathway: L-arginine from L-ornithine and carbamoyl phosphate
Step 2 of 3: argininosuccinate synthase (EC 6.3.4.5). Genes: argG (FC26_GL000565, A0A0R2A0H7)
  L-citrulline + L-aspartate + ATP = 2-(N(omega)-L-arginino)succinate + AMP + diphosphate + H(+) [RHEA:10932]
Step 3 of 3: argininosuccinate lyase (EC 4.3.2.1). Genes: argH (FC26_GL000566, A0A0R1ZZZ0)
  2-(N(omega)-L-arginino)succinate = fumarate + L-arginine [RHEA:24020]

Not placed at a step:
Other members. Genes: argR (FC26_GL000010, A0A0R2A5A7), argR (FC26_GL002214, A0A0R2A6E8)

Pathway: L-arginine biosynthesis (amino-acid biosynthesis) in Paucilactobacillus vaccinostercus DSM 20634.
